Organism: Setaria italica
Source: MapMan bin assignment (PLAZA 5.0)

Genes assigned to this bin (1):
- Seita.5G395700

MapMan bin: DNA damage response > homologous recombination repair (HR) > single-strand annealing (SSA) pathway > protein factor (XRCC2)
Identifier: 14.3.8.3
Parent bin: DNA damage response > homologous recombination repair (HR) > single-strand annealing (SSA) pathway
